Cell wall organisation > callose > regulatory beta-1,3 glucanase (pdBG)
Digitaria exilis, MapMan bin assignment (PLAZA 5.0)

Identifier: 21.7.2
Parent bin: Cell wall organisation > callose

Genes assigned to this bin (4):
- Dexi2B01G0026500
- Dexi2A01G0027910
- Dexi9B01G0041860
- Dexi9A01G0042760
